Glutathione biosynthesis in Pseudomonas japonica

Class: Sulfur metabolism. Proteins placed by automatic annotation (unreviewed entries).

Sub-pathway: glutathione from L-cysteine and L-glutamate
Step 1 of 2: glutamate--cysteine ligase (EC 6.3.2.2). Genes: gshA (SAMN05444352_102314, A0A239B619)
  L-cysteine + L-glutamate + ATP = gamma-L-glutamyl-L-cysteine + ADP + phosphate + H(+) [RHEA:13285]
Step 2 of 2: glutathione synthase (EC 6.3.2.3). Genes: gshB (SAMN05444352_102116, A0A239AVM3)
  gamma-L-glutamyl-L-cysteine + glycine + ATP = glutathione + ADP + phosphate + H(+) [RHEA:13557]
